Organism: Solanum lycopersicum. Proteins placed by automatic annotation (unreviewed entries).

Sub-pathway: L-histidine from 5-phospho-alpha-D-ribose 1-diphosphate
Step 3 of 9: phosphoribosyl-AMP cyclohydrolase (EC 3.5.4.19); phosphoribosyl-ATP diphosphatase (EC 3.6.1.31). Genes: LOC101244621 (A0A3Q7I9R7)
  1-(5-phospho-beta-D-ribosyl)-5'-AMP + H2O = 1-(5-phospho-beta-D-ribosyl)-5-[(5-phospho-beta-D-ribosylamino)methylideneamino]imidazole-4-carboxamide [RHEA:20049]
  1-(5-phospho-beta-D-ribosyl)-ATP + H2O = 1-(5-phospho-beta-D-ribosyl)-5'-AMP + diphosphate + H(+) [RHEA:22828]
Step 4 of 9: 1-(5-phosphoribosyl)-5-[(5-phosphoribosylamino)methylideneamino]imidazole-4-carboxamide isomerase (EC 5.3.1.16). Genes: LOC101250407 (A0A3Q7GLJ3)
  1-(5-phospho-beta-D-ribosyl)-5-[(5-phospho-beta-D-ribosylamino)methylideneamino]imidazole-4-carboxamide = 5-[(5-phospho-1-deoxy-D-ribulos-1-ylimino)methylamino]-1-(5-phospho-beta-D-ribosyl)imidazole-4-carboxamide [RHEA:15469]
Step 5 of 9: imidazole glycerol-phosphate synthase (EC 4.3.2.10); glutaminase (EC 3.5.1.2). Genes: LOC101268295 (A0A3Q7IC89)
  5-[(5-phospho-1-deoxy-D-ribulos-1-ylimino)methylamino]-1-(5-phospho-beta-D-ribosyl)imidazole-4-carboxamide + L-glutamine = D-erythro-1-(imidazol-4-yl)glycerol 3-phosphate + 5-amino-1-(5-phospho-beta-D-ribosyl)imidazole-4-carboxamide + L-glutamate + H(+) [RHEA:24793]
  L-glutamine + H2O = L-glutamate + NH4(+) [RHEA:15889]
Step 6 of 9: imidazoleglycerol-phosphate dehydratase (EC 4.2.1.19). Genes: Solyc09g076020.3 (A0A3Q7I642)
  D-erythro-1-(imidazol-4-yl)glycerol 3-phosphate = 3-(imidazol-4-yl)-2-oxopropyl phosphate + H2O [RHEA:11040]
Step 9 of 9: histidinol dehydrogenase (EC 1.1.1.23). Genes: LOC101243855 (A0A3Q7F352)
  L-histidinol + 2 NAD(+) + H2O = L-histidine + 2 NADH + 3 H(+) [RHEA:20641]

Pathway: L-histidine biosynthesis (amino-acid biosynthesis) in Solanum lycopersicum.
